Betaine biosynthesis via choline pathway in Samsonia erythrinae

Class: Amine and polyamine biosynthesis. Proteins placed by automatic annotation (unreviewed entries).

Sub-pathway: betaine from betaine aldehyde
Step 1 of 1: betaine-aldehyde dehydrogenase (EC 1.2.1.8); choline dehydrogenase (EC 1.1.99.1). Genes: betA (EDC54_103126, A0A4R3VNV2)
  betaine aldehyde + NAD(+) + H2O = glycine betaine + NADH + 2 H(+) [RHEA:15305]
  choline + A = betaine aldehyde + AH2 [RHEA:17433]
Step 1 of 1: betaine-aldehyde dehydrogenase (EC 1.2.1.8). Genes: betB (EDC54_103127, A0A4R3VQD4)
  betaine aldehyde + NAD(+) + H2O = glycine betaine + NADH + 2 H(+) [RHEA:15305]
  betaine aldehyde + NADP(+) + H2O = glycine betaine + NADPH + 2 H(+) [RHEA:30067]

Not placed at a step:
Other members. Genes: betI (EDC54_103128, A0A4R3VP95)
